Galactose metabolism in Lacisediminihabitans profunda

Class: Carbohydrate metabolism. Proteins placed by automatic annotation (unreviewed entries).

Member: galactokinase (EC 2.7.1.6). Genes: galK (FVP33_00745, A0A5C8UY68)
  alpha-D-galactose + ATP = alpha-D-galactose 1-phosphate + ADP + H(+) [RHEA:13553]
Member: UDP-glucose--hexose-1-phosphate uridylyltransferase (EC 2.7.7.12). Genes: galT (FVP33_00750, A0A5C8UWD1)
  alpha-D-galactose 1-phosphate + UDP-alpha-D-glucose = alpha-D-glucose 1-phosphate + UDP-alpha-D-galactose [RHEA:13989]
Member: UDP-glucose 4-epimerase (EC 5.1.3.2). Genes: galE (FVP33_16555, A0A5C8UN22)
  UDP-alpha-D-glucose = UDP-alpha-D-galactose [RHEA:22168]
